RNA biosynthesis > transcriptional regulation > transcription factor (GRAS)
Helianthus annuus, MapMan bin assignment (PLAZA 5.0)

Identifier: 15.5.12
Parent bin: RNA biosynthesis > transcriptional regulation

Genes assigned to this bin (101):
- HanXRQChr01g0000691
- HanXRQChr01g0014321
- HanXRQChr02g0033171
- HanXRQChr02g0041901
- HanXRQChr02g0048461
- HanXRQChr02g0048481
- HanXRQChr02g0048491
- HanXRQChr02g0048501
- HanXRQChr02g0048511
- HanXRQChr02g0048521
- HanXRQChr02g0048531
- HanXRQChr02g0049961
- HanXRQChr03g0078381
- HanXRQChr03g0090191
- HanXRQChr04g0105851
- HanXRQChr04g0109481
- HanXRQChr04g0125441
- HanXRQChr04g0126501
- HanXRQChr05g0141911
- HanXRQChr05g0141921
- HanXRQChr05g0144131
- HanXRQChr05g0153371
- HanXRQChr05g0153381
- HanXRQChr05g0154681
- HanXRQChr05g0160671
- HanXRQChr05g0160681
- HanXRQChr05g0160691
- HanXRQChr06g0169101
- HanXRQChr06g0170161
- HanXRQChr06g0178971
- HanXRQChr06g0183201
- HanXRQChr07g0188561
- HanXRQChr07g0201421
- HanXRQChr07g0206951
- HanXRQChr08g0212091
- HanXRQChr08g0220921
- HanXRQChr08g0221081
- HanXRQChr08g0221091
- HanXRQChr08g0221101
- HanXRQChr08g0228631
- HanXRQChr08g0230731
- HanXRQChr08g0232851
- HanXRQChr08g0235111
- HanXRQChr09g0254111
- HanXRQChr09g0254121
- HanXRQChr09g0254241
- HanXRQChr09g0256471
- HanXRQChr09g0264761
- HanXRQChr09g0272901
- HanXRQChr09g0276941
- HanXRQChr10g0284191
- HanXRQChr10g0287091
- HanXRQChr10g0291521
- HanXRQChr10g0306721
- HanXRQChr10g0307321
- HanXRQChr10g0307331
- HanXRQChr10g0312611
- HanXRQChr10g0316881
- HanXRQChr11g0324491
- HanXRQChr11g0324871
- HanXRQChr11g0325301
- HanXRQChr11g0326391
- HanXRQChr11g0328091
- HanXRQChr11g0329331
- HanXRQChr11g0332731
- HanXRQChr11g0333981
- HanXRQChr11g0335631
- HanXRQChr12g0360291
- HanXRQChr12g0360321
- HanXRQChr12g0360341
- HanXRQChr12g0363901
- HanXRQChr12g0374251
- HanXRQChr12g0374261
- HanXRQChr12g0376131
- HanXRQChr12g0376951
- HanXRQChr13g0393961
- HanXRQChr13g0393971
- HanXRQChr13g0395521
- HanXRQChr13g0395531
- HanXRQChr13g0395551
- HanXRQChr13g0395561
- HanXRQChr13g0395591
- HanXRQChr13g0396051
- HanXRQChr13g0396301
- HanXRQChr13g0409301
- HanXRQChr13g0419441
- HanXRQChr14g0431481
- HanXRQChr14g0433011
- HanXRQChr14g0445271
- HanXRQChr14g0462321
- HanXRQChr15g0463921
- HanXRQChr15g0472611
- HanXRQChr15g0484601
- HanXRQChr15g0486991
- HanXRQChr15g0495701
- HanXRQChr16g0497891
- HanXRQChr16g0500641
- HanXRQChr16g0516791
- HanXRQChr17g0559461
- HanXRQChr17g0563721
- HanXRQChr17g0566801
